Organism: Hyunsoonleella pacifica. Proteins placed by automatic annotation (unreviewed entries).

Sub-pathway: L-histidine from 5-phospho-alpha-D-ribose 1-diphosphate
Step 1 of 9: ATP phosphoribosyltransferase (EC 2.4.2.17). Genes: hisG (EYD46_05130, A0A4Q9FTW0)
  1-(5-phospho-beta-D-ribosyl)-ATP + diphosphate = 5-phospho-alpha-D-ribose 1-diphosphate + ATP [RHEA:18473]
Step 3 of 9: phosphoribosyl-AMP cyclohydrolase (EC 3.5.4.19); phosphoribosyl-ATP diphosphatase (EC 3.6.1.31). Genes: hisI (EYD46_05165, A0A4V2JB79)
  1-(5-phospho-beta-D-ribosyl)-5'-AMP + H2O = 1-(5-phospho-beta-D-ribosyl)-5-[(5-phospho-beta-D-ribosylamino)methylideneamino]imidazole-4-carboxamide [RHEA:20049]
  1-(5-phospho-beta-D-ribosyl)-ATP + H2O = 1-(5-phospho-beta-D-ribosyl)-5'-AMP + diphosphate + H(+) [RHEA:22828]
Step 4 of 9: 1-(5-phosphoribosyl)-5-[(5-phosphoribosylamino)methylideneamino]imidazole-4-carboxamide isomerase (EC 5.3.1.16). Genes: hisA (EYD46_05155, A0A4Q9FS64)
  1-(5-phospho-beta-D-ribosyl)-5-[(5-phospho-beta-D-ribosylamino)methylideneamino]imidazole-4-carboxamide = 5-[(5-phospho-1-deoxy-D-ribulos-1-ylimino)methylamino]-1-(5-phospho-beta-D-ribosyl)imidazole-4-carboxamide [RHEA:15469]
Step 5 of 9: imidazole glycerol-phosphate synthase (EC 4.3.2.10). Genes: hisF (EYD46_05160, A0A4Q9FRI3)
  5-[(5-phospho-1-deoxy-D-ribulos-1-ylimino)methylamino]-1-(5-phospho-beta-D-ribosyl)imidazole-4-carboxamide + L-glutamine = D-erythro-1-(imidazol-4-yl)glycerol 3-phosphate + 5-amino-1-(5-phospho-beta-D-ribosyl)imidazole-4-carboxamide + L-glutamate + H(+) [RHEA:24793]
Step 5 of 9: imidazole glycerol-phosphate synthase (EC 4.3.2.10); glutaminase (EC 3.5.1.2). Genes: hisH (EYD46_05150, A0A4Q9FS32)
  5-[(5-phospho-1-deoxy-D-ribulos-1-ylimino)methylamino]-1-(5-phospho-beta-D-ribosyl)imidazole-4-carboxamide + L-glutamine = D-erythro-1-(imidazol-4-yl)glycerol 3-phosphate + 5-amino-1-(5-phospho-beta-D-ribosyl)imidazole-4-carboxamide + L-glutamate + H(+) [RHEA:24793]
  L-glutamine + H2O = L-glutamate + NH4(+) [RHEA:15889]
Step 6 of 9: imidazoleglycerol-phosphate dehydratase (EC 4.2.1.19); histidinol-phosphatase (EC 3.1.3.15). Genes: hisB (EYD46_05145, A0A4Q9FQC6)
  D-erythro-1-(imidazol-4-yl)glycerol 3-phosphate = 3-(imidazol-4-yl)-2-oxopropyl phosphate + H2O [RHEA:11040]
  L-histidinol phosphate + H2O = L-histidinol + phosphate [RHEA:14465]
Step 7 of 9: histidinol-phosphate transaminase (EC 2.6.1.9). Genes: hisC (EYD46_05140, A0A4Q9FQU0)
  L-histidinol phosphate + 2-oxoglutarate = 3-(imidazol-4-yl)-2-oxopropyl phosphate + L-glutamate [RHEA:23744]
Step 8 of 9: histidinol-phosphatase (EC 3.1.3.15). Genes: EYD46_02965 (A0A4Q9FSQ6)
  L-histidinol phosphate + H2O = L-histidinol + phosphate [RHEA:14465]
Step 9 of 9: histidinol dehydrogenase (EC 1.1.1.23). Genes: hisD (EYD46_05135, A0A4Q9FR23)
  L-histidinol + 2 NAD(+) + H2O = L-histidine + 2 NADH + 3 H(+) [RHEA:20641]

Pathway: L-histidine biosynthesis (amino-acid biosynthesis) in Hyunsoonleella pacifica.
